N-acetylneuraminate degradation in Enterococcus canis

Class: Amino-sugar metabolism. Proteins placed by automatic annotation (unreviewed entries).

Sub-pathway: D-fructose 6-phosphate from N-acetylneuraminate
Step 3 of 5: N-acylglucosamine-6-phosphate 2-epimerase (EC 5.1.3.9). Genes: RU97_GL001314 (A0A1L8RFZ4)
  an N-acyl-D-glucosamine 6-phosphate = an N-acyl-D-mannosamine 6-phosphate [RHEA:23932]
Step 5 of 5: glucosamine-6-phosphate deaminase (EC 3.5.99.6). Genes: nagB (RU97_GL001549, A0A1L8RGL2)
  alpha-D-glucosamine 6-phosphate + H2O = beta-D-fructose 6-phosphate + NH4(+) [RHEA:12172]
